Organism: Musa acuminata
Source: MapMan bin assignment (PLAZA 5.0)

Genes assigned to this bin (1):
- Ma10_g11540

MapMan bin: Cell cycle organisation > mitosis and meiosis > meiotic recombination > DNA strand exchange > HOP2-MND1 presynaptic filament stabilization complex > component HOP2
Identifier: 13.3.5.4.5.2
Parent bin: Cell cycle organisation > mitosis and meiosis > meiotic recombination > DNA strand exchange > HOP2-MND1 presynaptic filament stabilization complex
